Glutathione metabolism in Legionella busanensis

Class: Sulfur metabolism. Proteins placed by automatic annotation (unreviewed entries).

Member: glutathione gamma-glutamate hydrolase (EC 3.4.19.13); gamma-glutamyltransferase (EC 2.3.2.2). Genes: ggt (NCTC13316_02821, A0A378JR83)
  glutathione + H2O = L-cysteinylglycine + L-glutamate [RHEA:28807]
  an N-terminal (5-L-glutamyl)-[peptide] + an alpha-amino acid = 5-L-glutamyl amino acid + an N-terminal L-alpha-aminoacyl-[peptide] [RHEA:23904]
  an S-substituted glutathione + H2O = an S-substituted L-cysteinylglycine + L-glutamate [RHEA:59468]
